Organism: Mastacembelus armatus. Proteins placed by automatic annotation (unreviewed entries).

Other members. Genes: ENSMAMG00000027555.1 (A0A7N9AWL3)

Pathway: bile acid biosynthesis (lipid metabolism) in Mastacembelus armatus.
